# Cytoskeleton organisation > microfilament network > actin polymerisation

Organism: Pisum sativum
Source: MapMan bin assignment (PLAZA 5.0)

Cytoskeleton organisation > microfilament network > actin polymerisation > Arp2/3 actin polymerization initiation complex (9):
- Psat5g186840
- Psat7g059080
- Psat3g173920
- Psat4g112480
- Psat7g059120
- Psat7g074160
- Psat6g106400
- Psat0s3428g0040
- Psat0s118g0040

Cytoskeleton organisation > microfilament network > actin polymerisation > SCAR/WAVE ARP2/3-activating complex (13):
- Psat0s3396g0240
- Psat0s3583g0040
- Psat0s5010g0080
- Psat1g043560
- Psat2g134040
- Psat3g005360
- Psat3g122560
- Psat4g157200
- Psat5g076160
- Psat6g034880
- Psat7g072360
- Psat7g129680
- Psat7g249960

Cytoskeleton organisation > microfilament network > actin polymerisation > profilin actin nucleation protein (2):
Psat7g018120, Psat7g018160

Cytoskeleton organisation > microfilament network > actin polymerisation > fimbrin actin-crosslinking factor (7):
Psat7g236400, Psat7g152080, Psat3g150960, Psat2g010520, Psat4g206600, Psat2g003640, Psat7g152120

Cytoskeleton organisation > microfilament network > actin polymerisation > villin actin-crosslinking factor (9):
Psat7g201760, Psat3g072880, Psat0s4042g0160, Psat6g118960, Psat3g091240, Psat7g201680, Psat5g160000, Psat1g145920, Psat3g082880

Cytoskeleton organisation > microfilament network > actin polymerisation > formin actin filament elongation factor activities (24):
Psat0s2845g0160, Psat0s2917g0120, Psat1g174840, Psat2g081320, Psat2g114160, Psat2g142600, Psat2g170920, Psat3g100680, Psat4g009240, Psat4g049080, Psat4g082160, Psat4g128240, Psat4g159640, Psat5g199280, Psat5g249680, Psat5g254880, Psat5g265840, Psat5g289840, Psat6g026760, Psat6g150640, Psat6g217720, Psat7g119120, Psat7g136440, Psat7g197920

Cytoskeleton organisation > microfilament network > actin polymerisation > actin capping protein heterodimer (2):
Psat3g011440, Psat6g189800

Cytoskeleton organisation > microfilament network > actin polymerisation > actin-depolymerizing factor (ADF) (9):
Psat0s3135g0120 Psat0s748g0120 Psat1g170480 Psat3g058880 Psat6g065840 Psat6g115240 Psat7g034160 Psat7g065800 Psat7g175600

Identifier: 20.2.2
Parent bin: Cytoskeleton organisation > microfilament network
Child terms with annotated genes: Cytoskeleton organisation > microfilament network > actin polymerisation > Arp2/3 actin polymerization initiation complex (9); Cytoskeleton organisation > microfilament network > actin polymerisation > SCAR/WAVE ARP2/3-activating complex (13); Cytoskeleton organisation > microfilament network > actin polymerisation > profilin actin nucleation protein (2); Cytoskeleton organisation > microfilament network > actin polymerisation > fimbrin actin-crosslinking factor (7); Cytoskeleton organisation > microfilament network > actin polymerisation > villin actin-crosslinking factor (9); Cytoskeleton organisation > microfilament network > actin polymerisation > formin actin filament elongation factor activities (24); Cytoskeleton organisation > microfilament network > actin polymerisation > actin capping protein heterodimer (2); Cytoskeleton organisation > microfilament network > actin polymerisation > actin-depolymerizing factor (ADF) (9)
